Organism: Xenopus tropicalis

Inferred computationally, by protein orthology, from the curated human pathway; names of forms and residue numbers follow that pathway's proteins.

Steps in order:

1. MMACHC dealkylates RCbl
GSH + RCbl + MMACHC => MMACHC:cob(I)alamin + H+ + R-GSH
Takes place in: cytosol
Catalysed by: MMACHC, transferase activity, transferring alkyl or aryl (other than methyl) groups (EC 2.5, 2.5.1)
Where:
  GSH = glutathionate(1-)
  RCbl = R-cob(III)alamin
  MMACHC:cob(I)alamin = complex of B12s, MMACHC
  B12s = cob(I)alamin(1-)
  R-GSH = S-substituted glutathione(1-)
References, PMID: 19447654, 21697092, 19801555, 16311595
Follows, from another pathway: ABCD4:LMBRD1 transports RCbl from lysosomal lumen to cytosol
Followed by: step 2

2. 2 cob(I)alamin + H(+) + NAD(+) => 2 cob(II)alamin + NADH
2 MMACHC:cob(I)alamin + H+ + NAD => 2 MMACHC:cob(II)alamin + NADH
Takes place in: cytosol
Catalysed by: Protein, oxidoreductase activity (EC 1)
Where:
  MMACHC:cob(II)alamin = complex of B12r, MMACHC
  B12r = cob(II)alamin
References, PMID: 4390543, 33797888
Followed by: step 4

3. MMACHC decyanates CNCbl
H+ + 2 MMACHC + 2 CNCbl + NADPH => 2 MMACHC:cob(II)alamin + NADP+ + 2 HCN
Takes place in: cytosol
Catalysed by: MMACHC, cyanocobalamin reductase (cyanide-eliminating) (NADP+) activity (EC 1.16.1.6)
Where:
  CNCbl = cyanocob(III)alamin
  HCN = hydrogen cyanide
References, PMID: 18779575, 21697092, 20657474
Follows, from another pathway: ABCD4:LMBRD1 transports RCbl from lysosomal lumen to cytosol
Followed by: step 4

4. MMACHC:cob(II)alamin binds MMADHC
MMACHC:cob(II)alamin + MMADHC => MMACHC:MMADHC:cob(II)alamin
Takes place in: cytosol
Catalysed by: MMADHC, molecular carrier activity
Where:
  MMACHC:MMADHC:cob(II)alamin = complex of MMACHC:cob(II)alamin, MMADHC
References, PMID: 22832074, 21071249, 23270877, 33797888, 18385497
Followed by: step 5

5. MMADHC targets cytosolic cob(II)alamin for entry to mitochondria
MMACHC:MMADHC:cob(II)alamin [cytosol] => B12r [mitochondrial matrix] + MMADHC [cytosol] + MMACHC [cytosol]
Catalysed by: MMACHC:MMADHC:cob(II)alamin [cytosol], molecular carrier activity (active unit: MMADHC)
References, PMID: 33797888, 22156578, 18385497
Followed by: step 6

6. MMAB adenosylates cob(I)alamin
2 B12r + FADH2 + 2 ATP => 2 PPP + 3 H+ + FAD + 2 AdoCbl
Takes place in: mitochondrial matrix
Catalysed by: 3xMMAB, corrinoid adenosyltransferase activity (active unit: MMAB) (EC 2.5.1.17)
Where:
  PPP = triphosphate ion
  AdoCbl = cobamamide
  3xMMAB = complex of 3 MMAB
References, PMID: 15913339, 12514191, 12438653, 30282455, 33797888, 18251506
Followed by: step 7

7. MMAA:MUT binds AdoCbl
2xMMAA:2xMUT + AdoCbl => 2xMMAA:2xMUT:AdoCbl
Takes place in: mitochondrial matrix
Catalysed by: 2xMMAA:2xMUT, molecular carrier activity (active unit: MMAA)
Where:
  2xMMAA:2xMUT = complex of 2xMMAA, 2xMUT
  2xMMAA = complex of 2 MMAA
  2xMUT = complex of 2 mmut
  2xMMAA:2xMUT:AdoCbl = complex of 2xMMAA:2xMUT, AdoCbl
References, PMID: 15523652, 16281286, 12438653, 2567699
Leads on, in another pathway, to: MUT isomerises L-MM-CoA to SUCC-CoA

Participating genes (5): mmaa, mmab, mmachc, mmadhc, mmut

Name of the pathway: Cobalamin (Cbl) metabolism
Reactome R-XTR-9759218; GO: cobalamin metabolic process (GO:0009235)

Parent pathway: Cobalamin (Cbl, vitamin B12) transport and metabolism

References, PMID: 33797888